Beta-alanine metabolism in Photobacterium phosphoreum
Subsystem of Photobacterium_phosphoreum_S19_bc15_testmultiplegenomes (TheMEMOLab/SalmonMicrobialGenomeAtlas_SMGA), a genome-scale metabolic model of Photobacterium phosphoreum. It holds 3 reactions and 1 gene.

1. Aminobutyraldehyde Dehydrogenase (ABUTD), EC 1.2.1.-, 1.2.1.19, 1.2.1.3
   4-Aminobutanal + H2O + NAD+ → 4-Aminobutanoate + 2 H+ + NADH  (cytosol)
   Genes: Photobacterium_phosphoreum_S19_bc15__testmultiplegenomes.RAST.CDS.4074

2. 4-Aminobutyraldehyde:nad[c]+ oxidoreductase (ABUTR)
   4-Aminobutanal + H2O + NADP+ ⇌ 4-Aminobutanoate + 2 H+ + NADPH  (cytosol)
   Genes: Photobacterium_phosphoreum_S19_bc15__testmultiplegenomes.RAST.CDS.4074

3. Beta-Aminopropion Aldehyde:NAD+ Oxidoreductase (BAMPPALDOX)
   beta-Aminopropion aldehyde + H2O + NAD+ → beta-alanine + 2 H+ + NADH  (cytosol)
   Genes: Photobacterium_phosphoreum_S19_bc15__testmultiplegenomes.RAST.CDS.4074